Tricarboxylic acid cycle in Acidaminococcus intestini RyC-MR95

Class: Carbohydrate metabolism. Proteins placed by automatic annotation (unreviewed entries).

Sub-pathway: (S)-malate from fumarate
Step 1 of 1: fumarate hydratase (EC 4.2.1.2). Genes: fumC (Acin_2402, G4Q7S4)
  (S)-malate = fumarate + H2O [RHEA:12460]

Not placed at a step:
Member: 3-isopropylmalate dehydratase (EC 4.2.1.33). Genes: leuC (Acin_1091, G4Q7H8)
  (2R,3S)-3-isopropylmalate = (2S)-2-isopropylmalate [RHEA:32287]
Other members. Genes: acnA (Acin_0596, G4Q442), acnA (Acin_1201, G4Q895)
